One subsystem of 2741495.3 (emmamglass/ProbioticsAndWomensHealth), a genome-scale metabolic model of Sphingomonas hominis: 10 reactions and 9 genes.
The model file names no subsystems; reactions are grouped by the subsystem or pathway that their identifiers have in BiGG, VMH, KEGG or MetaCyc, so a group may be only a fragment of its pathway.
The model names genes by KEGG entries, such as snj:A7E77_06075. These are probably homologs, not this organism's own genes.

1. O-Phospho-4-hydroxy-L-threonine phospho-lyase (adding water), EC 4.2.3.1
   4-(Phosphonooxy)-threonine + H2O => 4-Hydroxy-L-threonine + Phosphate  (cytosol)
   Genes: snj:A7E77_06075 or smy:BJP26_00890

2. NAD-dependent threonine 4-phosphate dehydrogenase, EC 1.1.1.262
   NAD + 4-(Phosphonooxy)-threonine <=> 2-Amino-3-oxo-4-phosphonooxybutyrate + NADH + H+  (cytosol)
   Genes: splk:AV944_11425 or rhj:HZY79_12550

3. rxn05116
   H+ + 2-Amino-3-oxo-4-phosphonooxybutyrate => 3-Amino-2-oxopropyl phosphate + CO2  (cytosol)
   Genes: splk:AV944_11425 or rhj:HZY79_12550

4. pyridoxine 5'-phosphate synthase, EC 2.6.99.2
   3-Amino-2-oxopropyl phosphate + 1-deoxy-D-xylulose5-phosphate => 2 H2O + Phosphate + H+ + Pyridoxine phosphate  (cytosol)
   Genes: sphf:DM480_05235

5. 1.4.3.5 (Plastidal)
   Pyridoxine phosphate + O2 => Pyridoxal phosphate + H2O2  (cytosol)
   Genes: smy:BJP26_00035

6. 1.4.3.5 (Plastidal)
   Pyridoxamine phosphate + H2O + O2 => NH3 + Pyridoxal phosphate + H2O2  (cytosol)
   Genes: smy:BJP26_00035

7. Pyridoxine:oxygen oxidoreductase (deaminating), EC 1.1.3.12, 1.4.3.5
   Pyridoxol + O2 => Pyridoxal + H2O2  (cytosol)
   Genes: smy:BJP26_00035

8. PYRIDOXINE-4-DEHYDROGENASE-RXN, EC 1.1.1.65
   NADP + Pyridoxol <=> NADPH + H+ + Pyridoxal  (cytosol)
   Genes: rru:Rru_A1059 or bur:Bcep18194_B2855

9. Pyridoxamine:oxygen oxidoreductase (deaminating), EC 1.4.3.5
   PM + H2O + O2 => NH3 + H2O2 + Pyridoxal  (cytosol)
   Genes: smy:BJP26_00035

10. O-Phospho-4-hydroxy-L-threonine:2-oxoglutarate aminotransferase, EC 2.6.1.52
   4-(Phosphonooxy)-threonine + 2-Oxoglutarate <=> 2-Oxo-3-hydroxy-4-phosphobutanoate + L-Glutamate  (cytosol)
   Genes: sphf:DM480_09250

Subsystem: Vitamin B6 metabolism